A KEGG organism pathway
Organism: Shewanella violacea (Prokaryotes > Bacteria > other Gammaproteobacteria > Shewanella)
Genes are placed on KEGG's reference pathway by orthology. The organism may not use every step.

Genes
recJ (SVI_0732): single-stranded-DNA-specific exonuclease RecJ [K07462; EC 3.1.-.-]
ssb (SVI_3726): single-strand binding protein [K03111]
recF (SVI_0033): DNA replication and repair protein RecF [K03629]
recO (SVI_0940): DNA repair protein RecO [K03584]
recR (SVI_2781): recombination protein RecR [K06187]
recA (SVI_3165): recA protein [K03553]
polA (SVI_0088): DNA polymerase I [K02335; EC 2.7.7.7]
ruvA (SVI_2351): Holliday junction DNA helicase RuvA [K03550]
ruvB (SVI_2350): Holliday junction DNA helicase RuvB [K03551; EC 5.6.2.4]
ruvC (SVI_2352): crossover junction endodeoxyribonuclease RuvC [K01159; EC 3.1.21.10]
recG (SVI_4088): ATP-dependent DNA helicase RecG [K03655; EC 5.6.2.4]
recB (SVI_2408): exodeoxyribonuclease V, beta subunit [K03582; EC 3.1.11.5]
recC (SVI_2407): exodeoxyribonuclease V, gamma subunit [K03583; EC 3.1.11.5]
recD (SVI_2409): exodeoxyribonuclease V, alpha subunit [K03581; EC 3.1.11.5]
dnaE (SVI_1248): DNA polymerase III, alpha subunit [K02337; EC 2.7.7.7]
dnaN (SVI_0032): DNA polymerase III, beta subunit [K02338; EC 2.7.7.7]
dnaX (SVI_2783): DNA polymerase III, gamma and tau subunits [K02343; EC 2.7.7.7]
holA (SVI_3402): DNA polymerase III, delta subunit [K02340; EC 2.7.7.7]
holB (SVI_2571): DNA polymerase III, delta prime subunit [K02341; EC 2.7.7.7]
SVI_1694: exonuclease [K02342; EC 2.7.7.7]
dnaQ-1 (SVI_1942): DNA polymerase III, epsilon subunit [K02342; EC 2.7.7.7]
dnaQ-2 (SVI_2384): DNA polymerase III, epsilon subunit [K02342; EC 2.7.7.7]
holC (SVI_0830): DNA polymerase III, chi subunit [K02339; EC 2.7.7.7]
priA (SVI_0277): primosomal protein N' [K04066; EC 5.6.2.4]
priB (SVI_0444): primosomal replication protein n [K02686]
SVI_2975: primosomal replication protein n, putative [K04067]

Name of this pathway: Homologous recombination - Shewanella violacea
KEGG pathway svo03440
Class: Genetic Information Processing > Replication and repair
